Cationic antimicrobial peptide (CAMP) resistance - Paracoccus aestuarii
KEGG pathway paex01503
Organism: Paracoccus aestuarii (Prokaryotes > Bacteria > Alphaproteobacteria > Paracoccus)
Projected from a reference pathway through KEGG orthologs, so not all of it need apply to this organism.
Class: Human Diseases > Drug resistance: antimicrobial

Interactions and regulation (reference wiring, genes placed by orthology):
JHW48_10405 [prtC] inhibits LL-37.
JHW48_07660 [acrA]/JHW48_09555 [acrA] binds JHW48_07665 [acrB]/JHW48_09560 [acrB].
The complex of JHW48_07660 [acrA]/JHW48_09555 [acrA] + JHW48_07665 [acrB]/JHW48_09560 [acrB] binds JHW48_04330 [tolC].
lpxA activates KDO2-lipid A.

Genes:
JHW48_10405: M10 family metallopeptidase C-terminal domain-containing protein [K01406; EC 3.4.24.40]
JHW48_10725: N-acetylmuramoyl-L-alanine amidase [K01448; EC 3.5.1.28]
JHW48_13780: L,D-transpeptidase [K19236]
JHW48_16755: L,D-transpeptidase [K19236]
JHW48_07595: DegQ family serine endoprotease [K04771; EC 3.4.21.107]
JHW48_07660: efflux RND transporter periplasmic adaptor subunit [K03585]
JHW48_09555: efflux RND transporter periplasmic adaptor subunit [K03585]
JHW48_07665: efflux RND transporter permease subunit [K18138]
JHW48_09560: efflux RND transporter permease subunit [K18138]
JHW48_04330: TolC family outer membrane protein [K12340]
lpxA (JHW48_08815): acyl-ACP--UDP-N-acetylglucosamine O-acyltransferase [K00677; EC 2.3.1.129]
